One subsystem of EMBL GEMs Raineyella antarctica LZ 22, a genome-scale metabolic model of Raineyella antarctica LZ 22: 4 reactions and 6 genes.
The model file names no subsystems; reactions are grouped by the subsystem or pathway that their identifiers have in BiGG, VMH, KEGG or MetaCyc, so a group may be only a fragment of its pathway.

1. Methylglyoxal synthase, EC 4.2.3.3
   Dihydroxyacetone phosphate -> Methylglyoxal + Phosphate  (cytosol)
   Genes: WP_092605268.1 (can also be spontaneous)

2. Aldose reductase (methylglyoxal), EC 1.1.1.-
   H+ + Methylglyoxal + Nicotinamide adenine dinucleotide phosphate - reduced -> Acetol + Nicotinamide adenine dinucleotide phosphate  (cytosol)
   Genes: WP_092607029.1 or WP_092612225.1

3. Lactoylglutathione lyase, EC 4.4.1.5
   Reduced glutathione + Methylglyoxal -> (R)-S-Lactoylglutathione  (cytosol)
   Genes: WP_092606471.1

4. Hydroxyacylglutathione hydrolase, EC 3.1.2.6
   H2O + (R)-S-Lactoylglutathione -> Reduced glutathione + H+ + D-Lactate  (cytosol)
   Genes: WP_092608353.1 or WP_092609133.1

Subsystem: Methylglyoxal Metabolism